Peptidoglycan biosynthesis in unclassified Blautia (metagenomic species pangenome msp_1891)
Subsystem of Gut microbiome atlas model msp_1891, a genome-scale metabolic model of unclassified Blautia (metagenomic species pangenome msp_1891). It holds 5 reactions.
The model file names no subsystems; reactions are grouped by the subsystem or pathway that their identifiers have in BiGG, VMH, KEGG or MetaCyc, so a group may be only a fragment of its pathway.

1. Undecaprenyl-diphosphate phosphohydrolase (rxn03901), EC 3.6.1.27
   H2O + Bactoprenyl diphosphate → Phosphate + H+ + Undecaprenylphosphate  (cytosol)

2. UDPMurAc(oyl-L-Ala-D-gamma-Glu-L-Lys-D-Ala-D-Ala):undecaprenyl- (rxn03903), EC 2.7.8.13
   Undecaprenylphosphate + UDPMurAc(oyl-L-Ala-D-gamma-Glu-L-Lys-D-Ala-D-Ala) ⇌ UMP + MurAc(oyl-L-Ala-D-gamma-Glu-L-Lys-D-Ala-D-Ala)-diphospho- undecaprenol  (cytosol)

3. UDPMurAc(oyl-L-Ala-D-gamma-Glu-L-Lys-D-Ala-D-Ala):undecaprenyl- (rxn03904), EC 2.7.8.13
   Undecaprenylphosphate + UDP-N-acetylmuramoyl-L-alanyl-D-glutamyl-6-carboxy-L-lysyl-D-alanyl- D-alanine ⇌ UMP + Undecaprenyl-diphospho-N-acetylmuramoyl-L-alanyl-D-glutamyl-meso-2-6-diaminopimeloyl-D-alanyl-D-alanine  (cytosol)

4. UDP-N-acetylglucosamine-N-acetylmuramyl-(pentapeptide)pyrophosphoryl-undecaprenol N-acetylglucosamine transferase (rxn03408), EC 2.4.1.227
   UDP-N-acetylglucosamine + Undecaprenyl-diphospho-N-acetylmuramoyl-L-alanyl-D-glutamyl-meso-2-6-diaminopimeloyl-D-alanyl-D-alanine ⇌ UDP + Undecaprenyl-diphospho-N-acetylmuramoyl--N-acetylglucosamine-L-ala-D-glu-meso-2-6-diaminopimeloyl-D-ala-D-ala  (cytosol)

5. UDP-N-acetylglucosamine-N-acetylmuramyl-(pentapeptide)pyrophosphoryl-undecaprenol N-acetylglucosamine transferase (rxn03933), EC 2.4.1.227
   UDP-N-acetylglucosamine + MurAc(oyl-L-Ala-D-gamma-Glu-L-Lys-D-Ala-D-Ala)-diphospho- undecaprenol ⇌ UDP + Undecaprenyl-diphospho-N-acetylmuramoyl-(N-acetylglucosamine)-L-alanyl-gamma-D-glutamyl-L-lysyl-D-alanyl-D-alanine  (cytosol)